Carbohydrates and related molecules in Thermicanus aegyptius DSM 12793
Subsystem of EMBL GEMs Thermicanus aegyptius DSM 12793, a genome-scale metabolic model of Thermicanus aegyptius DSM 12793. It holds 9 reactions and 7 genes.
The model file names no subsystems; reactions are grouped by the subsystem or pathway that their identifiers have in BiGG, VMH, KEGG or MetaCyc, so a group may be only a fragment of its pathway.

reaction | equation | compartment | EC | gene rule | PMID
ARABRr: Arabinose reductase | L-Arabinose + H+ + Nicotinamide adenine dinucleotide phosphate - reduced <=> Nicotinamide adenine dinucleotide phosphate + L Arabinitol | cytosol | 1.1.1.2, 1.1.1.21 | WP_005584804.1 | -
BG_CELLB: Beta glucosidase  cellobiose | H2O + Cellobiose => 2 D-Glucose | extracellular space | 3.2.1.21, 3.2.1.74 | WP_028986281.1 | -
BG_MADG: Beta glucosidase  methyl alpha D glucoside | H2O + Alpha Methyl D glucoside => D-Glucose + Methanol | extracellular space | 3.2.1.21 | WP_028986281.1 | -
BG_MBDG: Beta glucosidase | H2O + Beta Methylglucoside => D-Glucose + Methanol | extracellular space | 3.2.1.21 | WP_028986281.1 | -
INSCR: Inositol catabolic reactions  lumped | ATP + 2-Inosose => ADP + Dihydroxyacetone phosphate + 2 H+ + Malonate semialdehyde | cytosol | - | - | -
MCA: Methyl cis aconitase | 2-Methylcitrate <=> Methylisocitrate | cytosol | - | - | -
MLTG6: Maltodextrin glucosidase  dextrin | 2 H2O + Dextrin => 2 D-Glucose | cytosol | - | WP_005582488.1 | -
PGMT_B: B phosphoglucomutase | Beta D glucose 6 phosphate <=> Beta D Glucose 1 phosphate | cytosol | 5.4.2.6 | WP_005586539.1 | -
SUCD5_BS: Succinate dehydrogenase | Flavin adenine dinucleotide reduced [cytosol] + 2 H+ [extracellular space] + Menaquinone 7 [cytosol] => Flavin adenine dinucleotide oxidized [cytosol] + 2 H+ [cytosol] + Menaquinol 7 [cytosol] | several | - | WP_005589030.1 and WP_028987776.1 and WP_028987777.1 | -